A KEGG organism pathway
Organism: Conexivisphaera calida (Prokaryotes > Archaea > Nitrososphaerota > Conexivisphaera)
The steps and any description are KEGG's general ones. This genome's genes are matched to them by orthology.

Reactions
Taurine => 5-L-Glutamyl-taurine. (5-L-Glutamyl)-peptide + Taurine <=> Peptide + 5-L-Glutamyl-taurine (R01687, EC 2.3.2.2). Catalysed by gamma-glutamyltranspeptidase / glutathione hydrolase: NAS2_0716.
L-Alanine <=> Pyruvate. L-Alanine + NAD+ + H2O <=> Pyruvate + Ammonia + NADH + H+ (R00396, EC 1.4.1.1). Catalysed by alanine dehydrogenase: NAS2_0159.

This pathway is Taurine and hypotaurine metabolism - Conexivisphaera calida.
KEGG pathway ccai00430
Class: Metabolism > Metabolism of other amino acids
